Glycolysis / Gluconeogenesis in unclassified Bacteroides (metagenomic species pangenome msp_0721)
Subsystem of Gut microbiome atlas model msp_0721, a genome-scale metabolic model of unclassified Bacteroides (metagenomic species pangenome msp_0721). It holds 18 reactions.
The model file names no subsystems; reactions are grouped by the subsystem or pathway that their identifiers have in BiGG, VMH, KEGG or MetaCyc, so a group may be only a fragment of its pathway.

- ATP + Oxaloacetate + H+ → ADP + CO2 + Phosphoenolpyruvate in the cytosol. ATP:oxaloacetate carboxy-lyase (transphosphorylating) (EC 4.1.1.49), no gene assigned.
- ADP + Phosphoenolpyruvate → ATP + Pyruvate in the cytosol. ATP:pyruvate O2-phosphotransferase (EC 2.7.1.40), no gene assigned.
- Pyruvate + TPP + H+ → CO2 + 2-Hydroxyethyl-ThPP in the cytosol. pyruvate:thiamin diphosphate acetaldehydetransferase (EC 1.2.4.1, 2.2.1.6, 4.1.1.1), no gene assigned.
- CoA + Pyruvate + 2 Oxidizedferredoxin → CO2 + Acetyl-CoA + 2 H+ + 2 Reducedferredoxin in the cytosol. pyruvate:ferredoxin 2-oxidoreductase (CoA-acetylating) (EC 1.2.7.1), no gene assigned.
- 2-Phospho-D-glycerate ⇌ H2O + Phosphoenolpyruvate in the cytosol. 2-Phospho-D-glycerate hydro-lyase (EC 4.2.1.11), no gene assigned.
- NADP + Ethanol ⇌ NADPH + H+ + Acetaldehyde in the cytosol. Ethanol:NADP+ oxidoreductase (EC 1.1.1.2, 1.1.1.71), no gene assigned.
- H2O + NAD + Acetaldehyde → NADH + Acetate + 2 H+ in the cytosol. Acetaldehyde:NAD+ oxidoreductase (EC 1.2.1.3, 1.2.1.5), no gene assigned.
- ATP + CoA + Acetate + H+ → PPi + AMP + Acetyl-CoA in the cytosol. Acetate:CoA ligase (AMP-forming) (EC 6.2.1.1), no gene assigned.
- NAD + Ethanol ⇌ NADH + H+ + Acetaldehyde in the cytosol. Ethanol:NAD+ oxidoreductase (EC 1.1.1.1, 1.1.1.71), no gene assigned.
- Glucose-1-phosphate ⇌ D-glucose-6-phosphate in the cytosol. alpha-D-Glucose 1-phosphate 1,6-phosphomutase (EC 5.4.2.2, 5.4.2.5), no gene assigned.
- D-glucose-6-phosphate ⇌ beta-D-Glucose 6-phosphate in the cytosol. alpha-D-Glucose 6-phosphate ketol-isomerase (EC 5.1.3.15, 5.3.1.9), no gene assigned.
- beta-D-Glucose 6-phosphate ⇌ D-fructose-6-phosphate in the cytosol. beta-D-Glucose 6-phosphate ketol-isomerase (EC 5.3.1.9), no gene assigned.
- Glyceraldehyde3-phosphate ⇌ Glycerone-phosphate in the cytosol. D-Glyceraldehyde-3-phosphate ketol-isomerase (EC 5.3.1.1), no gene assigned.
- ADP + 1,3-Bisphospho-D-glycerate → ATP + H+ + 3-Phosphoglycerate in the cytosol. ATP:3-phospho-D-glycerate 1-phosphotransferase (EC 2.7.2.3), no gene assigned.
- 2-Phospho-D-glycerate ⇌ 3-Phosphoglycerate in the cytosol. 2-Phospho-D-glycerate 2,3-phosphomutase (EC 5.4.2.1, 5.4.2.4), no gene assigned.
- D-Glucose ⇌ beta-D-Glucose in the cytosol. alpha-D-Glucose 1-epimerase (EC 5.1.3.3), no gene assigned.
- ATP + beta-D-Glucose → ADP + beta-D-Glucose 6-phosphate in the cytosol. ATP:D-glucose 6-phosphotransferase (EC 2.7.1.1, 2.7.1.2), no gene assigned.
- D-Glucose + H+ + Protein N-pros-phosphohistidine → D-glucose-6-phosphate + Protein histidine in the cytosol. Protein-N(pai)-phosphohistidine:sugar N(pai)-phosphotransferase (EC 2.7.1.69), no gene assigned.